Clusters of the STRING functional association network
Organism: Aspergillus nidulans FGSC A4

Cytochrome complex, and Cytochrome-c oxidase activity: ANIA_06255, ANIA_08273, ANIA_10553, ANIA_04388, ANIA_10585, ANIA_02306, ANID_20012, ANID_20014, ANID_20019, ANIA_08118, ANIA_04525, ANIA_02316, ANIA_00357, ANIA_00301
Cytochrome complex: ANIA_04388, ANIA_10585, ANIA_02306, ANIA_04525, ANIA_02316, ANIA_00357
Cytochrome-c oxidase activity: ANIA_06255, ANIA_10553, ANID_20012, ANID_20014, ANID_20019, ANIA_08118
Domain of unknown function DUF5127, and Ubiquinone: ANIA_04809, ANIA_00630, ANIA_10163, ANIA_04901, ANIA_01444
NADH dehydrogenase complex assembly: ANIA_10569, ANIA_04740, ANIA_06755, ANIA_06041, ANIA_04918, ANIA_00043
RNA polymerase I transcription regulator complex: ANIA_01152, ANIA_06706, ANIA_05921, ANIA_01842, ANIA_01391
Proton-transporting two-sector ATPase complex, and Inorganic pyrophosphatase: ANIA_06127, ANIA_08021, ANIA_11444, ANIA_10626, ANIA_05083, ded1, ANIA_09445, ANIA_11543, ANIA_11565, ANIA_03088, ANIA_03087, ANIA_09107, ANIA_08890, ANIA_11303, ANIA_01523, ANIA_11332, ANIA_02315, ANIA_10312, ANIA_10305, ANIA_00110, ANIA_01195, ANIA_10032, ANIA_10047, ANIA_00252, ANIA_04859, ANID_20004, ANID_20010, ANID_20017, atp8, atp9, ANIA_09462, ANIA_09444, ANIA_08211, ANIA_08022, ANIA_07603, ANIA_07395, ANIA_06631, ANIA_06287, ANIA_06232, mrh4, ANIA_06132, ANIA_06028, ANIA_05880, ANIA_05606, ANIA_04927, ANIA_04718, ANIA_03168, vma21, ipp1, ANIA_01535, ANIA_01534, ANIA_01211, ANIA_00943, ANIA_00672, ANIA_00395, ANIA_00318
Proton-transporting two-sector ATPase complex: ANIA_06127, ANIA_08021, ANIA_11444, ANIA_10626, ANIA_05083, ded1, ANIA_09445, ANIA_11543, ANIA_11565, ANIA_03088, ANIA_03087, ANIA_09107, ANIA_08890, ANIA_11303, ANIA_01523, ANIA_11332, ANIA_02315, ANIA_10305, ANIA_00110, ANIA_01195, ANIA_10032, ANIA_10047, ANIA_00252, ANID_20004, ANID_20010, ANID_20017, atp8, atp9, ANIA_09462, ANIA_09444, ANIA_08211, ANIA_08022, ANIA_07603, ANIA_07395, ANIA_06631, ANIA_06287, ANIA_06232, mrh4, ANIA_06132, ANIA_06028, ANIA_05880, ANIA_05606, ANIA_04927, ANIA_04718, ANIA_03168, vma21, ANIA_01535, ANIA_01534, ANIA_01211, ANIA_00943, ANIA_00672
Proton-transporting ATP synthase complex: ANIA_11444, ANIA_10626, ded1, ANIA_09445, ANIA_11543, ANIA_11565, ANIA_08890, ANIA_11303, ANIA_01523, ANIA_02315, ANIA_10032, ANIA_10047, ANIA_00252, ANID_20004, ANID_20010, ANID_20017, atp8, atp9, ANIA_08211, ANIA_06631, ANIA_06287, mrh4, ANIA_04927, ANIA_01535, ANIA_01534, ANIA_00943
Proton-transporting ATP synthase complex: ANIA_11444, ANIA_10626, ANIA_11543, ANIA_11565, ANIA_11303, ANIA_01523, ANIA_02315, ANIA_10032, ANIA_10047, ANIA_00252, ANID_20010, ANID_20017, atp8, atp9, ANIA_08211, ANIA_06631, ANIA_06287, ANIA_04927, ANIA_01535, ANIA_01534, ANIA_00943
Proton-transporting ATP synthase complex: ANIA_10626, ANIA_01523, ANIA_02315, ANIA_10032, ANIA_10047, ANIA_00252, ANID_20010, ANID_20017, atp9, ANIA_08211, ANIA_06631, ANIA_06287, ANIA_01535, ANIA_01534, ANIA_00943
Proton-transporting ATP synthase complex: ANIA_10626, ANIA_02315, ANIA_10032, ANIA_00252, ANID_20010, ANID_20017, ANIA_06631, ANIA_06287, ANIA_01534, ANIA_00943
Proton-transporting ATP synthase, stator stalk, and ATPase, F1/V1 complex, beta/alpha subunit, C-terminal: ANIA_02315, ANIA_06631, ANIA_06287, ANIA_01534, ANIA_00943
Insulin receptor recycling: ANIA_06127, ANIA_08021, ANIA_05083, ANIA_03088, ANIA_03087, ANIA_09107, ANIA_11332, ANIA_10305, ANIA_00110, ANIA_01195, ANIA_09462, ANIA_09444, ANIA_08022, ANIA_07603, ANIA_07395, ANIA_06232, ANIA_06132, ANIA_06028, ANIA_05880, ANIA_05606, ANIA_04718, ANIA_03168, vma21, ANIA_01211, ANIA_00672
Insulin receptor recycling: ANIA_06127, ANIA_08021, ANIA_05083, ANIA_03088, ANIA_03087, ANIA_09107, ANIA_10305, ANIA_00110, ANIA_01195, ANIA_08022, ANIA_07603, ANIA_06232, ANIA_06132, ANIA_05880, ANIA_05606, ANIA_04718, ANIA_03168, vma21, ANIA_01211, ANIA_00672
Proton-transporting V-type ATPase complex: ANIA_08021, ANIA_05083, ANIA_03088, ANIA_09107, ANIA_10305, ANIA_00110, ANIA_01195, ANIA_08022, ANIA_07603, ANIA_06232, ANIA_05880, ANIA_05606, ANIA_04718, ANIA_03168, ANIA_01211
Proton-transporting V-type ATPase, V1 domain, and V-type ATPase 116kDa subunit family: ANIA_08021, ANIA_09107, ANIA_00110, ANIA_01195, ANIA_07603, ANIA_06232, ANIA_05880, ANIA_05606, ANIA_03168, ANIA_01211
Proton-transporting V-type ATPase, V1 domain: ANIA_09107, ANIA_00110, ANIA_01195, ANIA_06232, ANIA_03168
Inorganic pyrophosphatase, and P-type ATPase, subfamily IIIA: ANIA_10312, ANIA_04859, ipp1, ANIA_00395, ANIA_00318
Protein targeting to mitochondrion, and Tim10-like: ANIA_10828, ANIA_06034, ANIA_10453, ANIA_11136, ANIA_10873, cetA, ANIA_09118, ANIA_01281, ANIA_10159, pam17, mmm1, ANIA_08059, ANIA_07687, ANIA_06897, ANIA_06510, ANIA_06348, tim13, ANIA_06248, AN6010, pam16, ANIA_05670, ANIA_04633, pam18, tim50, ANIA_04402, gem1, ANIA_03803, mdm34, ANIA_01892, ANIA_01105, mdm12, ANIA_00657, ANIA_00559, mdmB, tim9, tim10
TIM23 mitochondrial import inner membrane translocase complex, and Tim10-like: ANIA_06034, ANIA_10453, ANIA_11136, cetA, ANIA_01281, pam17, ANIA_08059, ANIA_06348, tim13, ANIA_06248, AN6010, pam16, ANIA_05670, ANIA_04633, pam18, tim50, ANIA_01892, tim9, tim10
TIM23 mitochondrial import inner membrane translocase complex: ANIA_06034, ANIA_01281, pam17, ANIA_06348, ANIA_06248, AN6010, pam16, ANIA_04633, pam18, tim50, ANIA_01892
TIM23 mitochondrial import inner membrane translocase complex: ANIA_06034, ANIA_06348, pam16, pam18, tim50, ANIA_01892
Tim10-like, and TIM22 mitochondrial import inner membrane insertion complex: ANIA_10453, ANIA_11136, ANIA_08059, tim13, tim9, tim10
Outer mitochondrial membrane protein complex, and Pore complex: ANIA_10828, ANIA_10873, ANIA_09118, ANIA_10159, mmm1, ANIA_07687, ANIA_06897, ANIA_06510, ANIA_04402, gem1, ANIA_03803, mdm34, ANIA_01105, mdm12, ANIA_00657, ANIA_00559, mdmB
Mitochondrial outer membrane translocase complex, and MMM1 domain: ANIA_10828, ANIA_10873, mmm1, ANIA_07687, ANIA_06510, ANIA_03803, mdm34, ANIA_01105, mdm12, ANIA_00657, ANIA_00559, mdmB
Mitochondrial outer membrane translocase complex: ANIA_10828, ANIA_07687, ANIA_06510, ANIA_01105, ANIA_00559
Mixed, incl. Mitochondrial calcium ion transport, and BCS1, N-terminal: ANIA_05813, ANIA_10465, AN10929, ANIA_05588, ANIA_03163, ANIA_03131, ANIA_10250, ANIA_01372, ANIA_07549, ANIA_06397, ANIA_06177, ANIA_06073, atp23, ANIA_04557, ANIA_01287, ANIA_00686, ANIA_00627
Mitochondrial calcium ion transport, and Band 7 domain: ANIA_05588, ANIA_03163, ANIA_10250, ANIA_01372, ANIA_06397, ANIA_06177, ANIA_06073, atp23, ANIA_04557, ANIA_01287, ANIA_00686, ANIA_00627
Mitochondrial calcium ion transport: ANIA_05588, ANIA_01372, ANIA_06073, atp23, ANIA_04557, ANIA_01287, ANIA_00686
Mixed, incl. Respiratory chain complex IV assembly, and Protein import into mitochondrial intermembrane space: ANIA_06297, ANIA_04863, ANIA_10608, ANIA_04753, ANIA_10717, ANIA_11175, ANIA_10178, mia40, ANIA_06054, ANIA_04842, ANIA_04755, cox23, ANIA_04164, ANIA_03961, rcf1, ANIA_03759, ANIA_03027, AN2103, ANIA_01972, ANIA_01915, cox10, ANIA_00795, ANIA_00309
Mixed, incl. Respiratory chain complex IV assembly, and Protein import into mitochondrial intermembrane space: ANIA_06297, ANIA_04863, ANIA_10608, ANIA_04753, ANIA_11175, ANIA_10178, mia40, ANIA_04842, ANIA_04755, cox23, ANIA_03961, ANIA_03759, ANIA_03027, ANIA_01972, ANIA_01915, cox10, ANIA_00795
Protein import into mitochondrial intermembrane space, and Erv1 / Alr family: ANIA_04863, ANIA_10608, mia40, ANIA_03759, ANIA_03027
Heme a metabolic process, and SCO1/SenC: ANIA_06297, ANIA_04753, ANIA_04842, ANIA_01915, cox10
Mixed, incl. SMN complex, and Glycoside-hydrolase family GH114: ANIA_09481, ANIA_07010, ANIA_05401, ANIA_08649, ANIA_08154, ANIA_07705, ANIA_05649, ANIA_04347, ANIA_03028, ANIA_00134
SMN complex, and Protein arginine N-methyltransferase: ANIA_09481, ANIA_07010, ANIA_07705, ANIA_04347, ANIA_00134
Chitin binding, and Glycosaminoglycan degradation: ANIA_05814, ANIA_10838, ANIA_10502, ANIA_07734, ANIA_10104, ANIA_00299, ANIA_04361, chiB, ANIA_01502, chiA, sconB, ANIA_09390, ANIA_09389, ANIA_09311, ANIA_08749, ANIA_08650, ANIA_08481, ANIA_08466, ANIA_08371, ANIA_08313, ANIA_08053, ANIA_07886, ANIA_07847, ANIA_07613, ANIA_05454, ANIA_05218, ANIA_05077, ANIA_05076, ANIA_05038, ANIA_03977, ANIA_03335, ANIA_03306, ANIA_02870, ANIA_02424, ANIA_01589, ANIA_01416, ANIA_00550, ANIA_00549, ANIA_00543, ANIA_00542, ANIA_00541, ANIA_00517, ANIA_00511
Chitin binding, and Glycosaminoglycan degradation: ANIA_05814, ANIA_10838, ANIA_10502, ANIA_07734, ANIA_10104, ANIA_00299, ANIA_04361, chiB, ANIA_01502, chiA, sconB, ANIA_09390, ANIA_09389, ANIA_08749, ANIA_08481, ANIA_08466, ANIA_08371, ANIA_08053, ANIA_07886, ANIA_07847, ANIA_07613, ANIA_05454, ANIA_05218, ANIA_05077, ANIA_05076, ANIA_05038, ANIA_03977, ANIA_03306, ANIA_02870, ANIA_02424, ANIA_01416, ANIA_00550, ANIA_00549, ANIA_00543, ANIA_00542, ANIA_00541, ANIA_00517, ANIA_00511
Chitin binding, and Glycosaminoglycan degradation: ANIA_05814, ANIA_10838, ANIA_10502, ANIA_07734, ANIA_10104, ANIA_00299, ANIA_04361, chiB, ANIA_01502, chiA, sconB, ANIA_08749, ANIA_08466, ANIA_08371, ANIA_08053, ANIA_07886, ANIA_07847, ANIA_07613, ANIA_05454, ANIA_05218, ANIA_05077, ANIA_05076, ANIA_05038, ANIA_03977, ANIA_03306, ANIA_02870, ANIA_02424, ANIA_01416, ANIA_00543, ANIA_00542, ANIA_00541, ANIA_00517, ANIA_00511
Lysin motif, and Chitinase insertion domain superfamily: ANIA_10838, ANIA_10502, ANIA_07734, ANIA_10104, ANIA_04361, sconB, ANIA_08749, ANIA_08466, ANIA_07847, ANIA_07613, ANIA_05218, ANIA_05076, ANIA_05038, ANIA_03977, ANIA_00543, ANIA_00542, ANIA_00517, ANIA_00511
